Peptidoglycan recycling in Tepidiphilus thermophilus

Class: Cell wall biogenesis. Proteins placed by automatic annotation (unreviewed entries).

Member: UDP-N-acetylmuramate L-alanyl-gamma-D-glutamyl-meso-2,6-diaminoheptanedioate ligase (EC 6.3.2.45). Genes: mpl (Ga0061068_101242, A0A0K6IQ10)
  UDP-N-acetyl-alpha-D-muramate + L-alanyl-gamma-D-glutamyl-meso-2,6-diaminopimelate + ATP = UDP-N-acetyl-alpha-D-muramoyl-L-alanyl-gamma-D-glutamyl-meso-2,6-diaminopimelate + ADP + phosphate + H(+) [RHEA:29563]
Other members. Genes: nagZ (Ga0061068_11445, A0A0K6IXT0)
